Organism: Lupinus albus
Source: MapMan bin assignment (PLAZA 5.0)

Genes assigned to this bin (2):
- Lalb_Chr14g0376181
- Lalb_Chr04g0264611

MapMan bin: Cell wall organisation > cellulose > cellulose synthase complex (CSC) > CSC trafficking > regulatory protein (SHOU4)
Identifier: 21.1.1.3.1
Parent bin: Cell wall organisation > cellulose > cellulose synthase complex (CSC) > CSC trafficking
